IMP biosynthesis via salvage pathway in Arachidicoccus rhizosphaerae

Class: Purine metabolism. Proteins placed by automatic annotation (unreviewed entries).

Sub-pathway: IMP from hypoxanthine
Step 1 of 1: hypoxanthine phosphoribosyltransferase (EC 2.4.2.8). Genes: SAMN05192529_1247 (A0A1H4BSD5)
  IMP + diphosphate = hypoxanthine + 5-phospho-alpha-D-ribose 1-diphosphate [RHEA:17973]
  GMP + diphosphate = guanine + 5-phospho-alpha-D-ribose 1-diphosphate [RHEA:25424]
